EMBL GEMs Sphingomonas haloaromaticamans P3: Tyrosine metabolism
Organism: Sphingomonas haloaromaticamans P3
4 reactions and 3 genes.
The model file names no subsystems; reactions are grouped by the subsystem or pathway that their identifiers have in BiGG, VMH, KEGG or MetaCyc, so a group may be only a fragment of its pathway.

1. 4 Hydroxyphenylpyruvateoxygen oxidoreductase (34HPPOR), EC 1.13.11.27
   3-(4-Hydroxyphenyl)pyruvate + O2 => CO2 + Homogentisate  (cytosol)
   Genes: WP_015457027.1

2. Homogentisateoxygen 1 2 oxidoreductase  decyclizing (HGNTOR), EC 1.13.11.5
   O2 + Homogentisate => H+ + 4 Maleylacetoacetate  (cytosol)
   Genes: WP_070933980.1

3. Maleylacetoacetate isomerase (MACACI), EC 5.2.1.2
   4 Maleylacetoacetate => 4 Fumarylacetoacetate  (cytosol)
   Genes: WP_070931722.1

4. Fumarylacetoacetase (FUMAC), EC 3.7.1.2
   H2O + 4 Fumarylacetoacetate => Acetoacetate + Fumarate + H+  (cytosol)

Genes: WP_015457027.1, WP_070933980.1, WP_070931722.1